A KEGG organism pathway
Organism: Trichechus manatus latirostris (Florida manatee) (Eukaryotes > Animals > Mammals > other Eutheria)
The steps and any description are KEGG's general ones. This genome's genes are matched to them by orthology.

[Interactions and regulation (reference wiring, genes placed by orthology)]
  GHRH activates GHRHR.
  GHRHR activates GNAS/101348142 [GNAS].
  GNAS/101348142 [GNAS] activates ADCY1 group (ADCY1, ADCY2, ADCY3, ADCY4, ADCY5, ADCY6, ADCY7, ADCY8, ADCY9, ADCY10).
  ADCY1 group activates 3',5'-Cyclic AMP.
  3',5'-Cyclic AMP activates PRKACB/PRKACA.
  PRKACB/PRKACA activates CREB1 group (CREB1, ATF2, ATF4, CREB3L1, CREB3L4, CREB3L2, CREB3, CREB3L3, CREB5, ATF6B) by phosphorylation.
  PRKACB/PRKACA indirectly activates CACNA1S group (CACNA1S, CACNA1C, CACNA1D, CACNA1F).
  CREB1 group induces expression of POU1F1 and FOS.
  FOS induces expression of 101353229 [GH].
  POU1F1 induces expression of 101353229 [GH].
  SST activates SSTR1 group (SSTR1, SSTR2, SSTR3, SSTR5).
  SSTR1 group activates GNAI2/GNAI1/GNAI3.
  GNAI2/GNAI1/GNAI3 inhibits ADCY1 group.
  GHRL activates GHSR.
  GHSR activates GNA11/101347192 [GNAQ].
  GHSR binds MRAP2.
  GNA11/101347192 [GNAQ] activates PLCB3 group (PLCB3, PLCB2, PLCB1, PLCB4).
  PLCB3 group activates Diacylglycerol and D-myo-Inositol 1,4,5-trisphosphate.
  Diacylglycerol activates PRKCA/PRKCB/PRKCG.
  D-myo-Inositol 1,4,5-trisphosphate activates ITPR1/ITPR2/ITPR3.
  Calcium cation activates PRKCA/PRKCB/PRKCG.
  PRKCA/PRKCB/PRKCG activates CACNA1S group.
  101353229 [GH] activates GHR.
  GHR activates JAK2.
  JAK2 activates PLCG1/PLCG2, SHC1 group (SHC1, SHC2, SHC3, SHC4), STAT1 group (STAT1, STAT3, 101343407 [STAT5A], 101354148 [STAT5B]), IRS1 group (IRS1, IRS2, IRS4, 101362072 [IRS3]) and PTK2.
  PLCG1/PLCG2 activates Diacylglycerol and D-myo-Inositol 1,4,5-trisphosphate.
  SHC1 group activates GRB2.
  GRB2 activates SOS2/SOS1.
  SOS2/SOS1 activates HRAS/KRAS/NRAS.
  HRAS/KRAS/NRAS activates RAF1.
  RAF1 activates MAP2K1/MAP2K2 by phosphorylation.
  MAP2K1/MAP2K2 activates MAPK3/MAPK1 by phosphorylation.
  MAPK3/MAPK1 induces expression of IGF1, JUNB, SOCS1/SOCS2/SOCS3, IGFALS, FOS and IGFBP3.
  IRS1 group activates PIK3R2 group (PIK3R2, PIK3R1, PIK3R3, PIK3CA, PIK3CB, PIK3CD).
  PIK3R2 group activates AKT3/AKT2/AKT1.
  AKT3/AKT2/AKT1 inhibits GSK3B.
  AKT3/AKT2/AKT1 indirectly activates MTOR.
  MTOR induces expression of IGF1, JUNB, SOCS1/SOCS2/SOCS3, IGFALS, FOS and IGFBP3.
  GSK3B represses expression of IGF1, JUNB, SOCS1/SOCS2/SOCS3, IGFALS, FOS and IGFBP3.
  STAT1 group induces expression of IGF1, JUNB, SOCS1/SOCS2/SOCS3, IGFALS, FOS and IGFBP3.
  PTK2 activates BCAR1 and CRK/CRKL.
  CRK/CRKL activates MAP3K1.
  MAP3K1 activates MAP2K3/MAP2K4/MAP2K6 by phosphorylation.
  MAP2K3/MAP2K4/MAP2K6 activates MAPK8/MAPK10/MAPK9 and MAPK11 group (MAPK11, MAPK12, MAPK14, MAPK13) by phosphorylation.
  BCAR1 activates MAP3K1.

[Genes]
  PIK3CA (101346849): phosphatidylinositol 4,5-bisphosphate 3-kinase catalytic subunit alpha isoform isoform X1 [K00922; EC 2.7.1.153]
  PIK3CB (101358678): phosphatidylinositol 4,5-bisphosphate 3-kinase catalytic subunit beta isoform isoform X1 [K00922; EC 2.7.1.153]
  PIK3CD (101359658): phosphatidylinositol 4,5-bisphosphate 3-kinase catalytic subunit delta isoform isoform X2 [K00922; EC 2.7.1.153]
  PLCG1 (101359597): 1-phosphatidylinositol 4,5-bisphosphate phosphodiesterase gamma-1 isoform X2 [K01116; EC 3.1.4.11]
  PIK3R2 (101343804): phosphatidylinositol 3-kinase regulatory subunit beta [K02649]
  PIK3R1 (101347746): phosphatidylinositol 3-kinase regulatory subunit alpha isoform X1 [K02649]
  PIK3R3 (101351035): phosphatidylinositol 3-kinase regulatory subunit gamma [K02649]
  PRKCA (101348250): protein kinase C alpha type isoform X2 [K02677; EC 2.7.11.13]
  HRAS (101342804): GTPase HRas isoform X2 [K02833]
  GSK3B (101349186): glycogen synthase kinase 3 beta [K03083; EC 2.7.11.26]
  SOS2 (101347392): son of sevenless [K03099]
  SOS1 (101359592): son of sevenless [K03099]
  SSTR1 (101351233): somatostatin receptor type 1 [K04217]
  SSTR2 (101343080): somatostatin receptor type 2 [K04218]
  SSTR3 (101355179): somatostatin receptor type 3 [K04219]
  SSTR5 (101343584): somatostatin receptor type 5 [K04221]
  GHSR (101358863): growth hormone secretagogue receptor type 1 [K04284]
  PRKACB (101342638): cAMP-dependent protein kinase catalytic subunit beta isoform X1 [K04345; EC 2.7.11.11]
  PRKACA (101348995): cAMP-dependent protein kinase catalytic subunit alpha [K04345; EC 2.7.11.11]
  GRB2 (101359012): growth factor receptor-bound protein 2 [K04364]
  RAF1 (101357840): RAF proto-oncogene serine/threonine-protein kinase [K04366; EC 2.7.11.1]
  MAP2K1 (101343332): mitogen-activated protein kinase kinase 1 [K04368; EC 2.7.12.2]
  MAP2K2 (101341078): mitogen-activated protein kinase kinase 2 [K04369; EC 2.7.12.2]
  MAPK3 (101340589): mitogen-activated protein kinase 1/3 [K04371; EC 2.7.11.24]
  MAPK1 (101358526): mitogen-activated protein kinase 1/3 [K04371; EC 2.7.11.24]
  ATF4 (101345357): cyclic AMP-dependent transcription factor ATF-4 [K04374]
  FOS (101357016): proto-oncogene c-Fos [K04379]
  MAP3K1 (101361190): mitogen-activated protein kinase kinase kinase 1 isoform X1 [K04416; EC 2.7.11.25]
  MAP2K4 (101349700): mitogen-activated protein kinase kinase 4 [K04430; EC 2.7.12.2]
  MAP2K3 (101355711): mitogen-activated protein kinase kinase 3 [K04432; EC 2.7.12.2]
  MAP2K6 (101344286): mitogen-activated protein kinase kinase 6 [K04433; EC 2.7.12.2]
  CRK (101342748): C-crk adapter molecule crk [K04438]
  CRKL (101355809): C-crk adapter molecule crk [K04438]
  MAPK8 (101343546): mitogen-activated protein kinase 8/9/10 (c-Jun N-terminal kinase) [K04440; EC 2.7.11.24]
  MAPK10 (101351734): mitogen-activated protein kinase 8/9/10 (c-Jun N-terminal kinase) [K04440; EC 2.7.11.24]
  MAPK9 (101351967): mitogen-activated protein kinase 8/9/10 (c-Jun N-terminal kinase) [K04440; EC 2.7.11.24]
  MAPK11 (101347350): p38 MAP kinase [K04441; EC 2.7.11.24]
  MAPK12 (101352466): p38 MAP kinase [K04441; EC 2.7.11.24]
  MAPK14 (101361614): p38 MAP kinase [K04441; EC 2.7.11.24]
  MAPK13 (101361872): p38 MAP kinase [K04441; EC 2.7.11.24]
  JAK2 (101354918): tyrosine-protein kinase JAK2 [K04447; EC 2.7.10.2]
  ATF2 (101359884): cyclic AMP-dependent transcription factor ATF-2 [K04450]
  AKT3 (101350197): RAC serine/threonine-protein kinase [K04456; EC 2.7.11.1]
  AKT2 (101356099): RAC serine/threonine-protein kinase [K04456; EC 2.7.11.1]
  AKT1 (101360493): RAC serine/threonine-protein kinase [K04456; EC 2.7.11.1]
  CREBBP (101344282): CREB-binding protein [K04498; EC 2.3.1.48]
  EP300 (101349614): histone acetyltransferase p300 [K04498; EC 2.3.1.48]
  GHRHR (101347870): growth hormone-releasing hormone receptor [K04584]
  GNAI2 (101341952): guanine nucleotide-binding protein G(i) subunit alpha-2 isoform X1 [K04630]
  GNAI1 (101343271): guanine nucleotide-binding protein G(i) subunit alpha-1 [K04630]
  GNAI3 (101346092): guanine nucleotide-binding protein G(k) subunit alpha [K04630]
  101348142: guanine nucleotide-binding protein G(s) subunit alpha [K04632]
  GNAS (101361837): guanine nucleotide-binding protein G(s) subunit alpha [K04632]
  101347192: guanine nucleotide-binding protein G(q) subunit alpha [K04634]
  GNA11 (101345890): guanine nucleotide-binding protein subunit alpha-11 [K04635]
  STAT3 (101342651): signal transducer and activator of transcription 3 isoform X3 [K04692]
  SOCS1 (101355851): suppressor of cytokine signaling 1 [K04694]
  SOCS2 (101349221): suppressor of cytokine signaling 2 [K04695]
  SOCS3 (101348420): suppressor of cytokine signaling 3 [K04696]
  CACNA1C (101360945): voltage-dependent L-type calcium channel subunit alpha-1C isoform X1 [K04850]
  CACNA1D (101357085): voltage-dependent L-type calcium channel subunit alpha-1D isoform X1 [K04851]
  CACNA1F (101340818): voltage-dependent L-type calcium channel subunit alpha-1F isoform X1 [K04853]
  CACNA1S (101343945): voltage-dependent L-type calcium channel subunit alpha-1S [K04857]
  ITPR1 (101346534): inositol 1,4,5-trisphosphate receptor type 1 [K04958]
  ITPR2 (101356404): inositol 1,4,5-trisphosphate receptor type 2 [K04959]
  ITPR3 (101354392): inositol 1,4,5-trisphosphate receptor type 3 [K04960]
  GHR (101353524): growth hormone receptor [K05080]
  SST (101351167): somatostatin [K05237]
  GHRL (101352828): ghrelin [K05254]
  GHRH (101343056): growth hormone-releasing hormone [K05260]
  101353229: somatotropin [K05438]
  IGF1 (101361934): insulin-like growth factor 1 [K05459]
  PTK2 (101351714): focal adhesion kinase 1 [K05725; EC 2.7.10.2]
  BCAR1 (101346861): breast cancer anti-estrogen resistance protein 1 [K05726]
  PLCB3 (101344242): 1-phosphatidylinositol 4,5-bisphosphate phosphodiesterase beta-3 [K05858; EC 3.1.4.11]
  PLCB2 (101349967): 1-phosphatidylinositol 4,5-bisphosphate phosphodiesterase beta-2 isoform X1 [K05858; EC 3.1.4.11]
  PLCB1 (101352296): 1-phosphatidylinositol 4,5-bisphosphate phosphodiesterase beta-1 isoform X1 [K05858; EC 3.1.4.11]
  PLCB4 (101361375): 1-phosphatidylinositol 4,5-bisphosphate phosphodiesterase beta-4 [K05858; EC 3.1.4.11]
  PLCG2 (101346393): 1-phosphatidylinositol 4,5-bisphosphate phosphodiesterase gamma-2 isoform X1 [K05859; EC 3.1.4.11]
  CREB1 (101356881): cyclic AMP-responsive element-binding protein 1 isoform X1 [K05870]
  SHC1 (101358105): SHC-transforming protein 1 [K06279]
  IRS2 (101345051): insulin receptor substrate 2 [K07187]
  MTOR (101343808): serine/threonine-protein kinase mTOR [K07203; EC 2.7.11.1]
  KRAS (101347525): GTPase KRas isoform X3 [K07827]
  NRAS (101344230): GTPase NRas isoform X1 [K07828]
  ADCY1 (101354868): adenylate cyclase 1 [K08041; EC 4.6.1.1]
  ADCY2 (101360334): adenylate cyclase 2 [K08042; EC 4.6.1.1]
  ADCY3 (101349290): adenylate cyclase 3 [K08043; EC 4.6.1.1]
  ADCY4 (101350438): adenylate cyclase 4 [K08044; EC 4.6.1.1]
  ADCY5 (101346041): adenylate cyclase 5 [K08045; EC 4.6.1.1]
  ADCY6 (101349243): adenylate cyclase 6 [K08046; EC 4.6.1.1]
  ADCY7 (101341715): adenylate cyclase 7 [K08047; EC 4.6.1.1]
  ADCY8 (101350704): adenylate cyclase 8 [K08048; EC 4.6.1.1]
  ADCY9 (101344705): adenylate cyclase 9 [K08049; EC 4.6.1.1]
  JUNB (101356278): transcription factor jun-B [K09028]
  CREB5 (101345798): cyclic AMP-responsive element-binding protein 5 isoform X1 [K09047]
  CREB3L1 (101344076): cyclic AMP-responsive element-binding protein 3-like protein 1 [K09048]
  CREB3L4 (101344337): cyclic AMP-responsive element-binding protein 3-like protein 4 [K09048]
  CREB3L2 (101349137): cyclic AMP-responsive element-binding protein 3-like protein 2 [K09048]
  CREB3 (101352607): cyclic AMP-responsive element-binding protein 3 [K09048]
  CREB3L3 (101355964): cyclic AMP-responsive element-binding protein 3-like protein 3 [K09048]
  ATF6B (101359783): cyclic AMP-dependent transcription factor ATF-6 beta [K09049]
  POU1F1 (101351562): pituitary-specific positive transcription factor 1 isoform X1 [K09363]
  IGFBP3 (101355131): insulin-like growth factor-binding protein 3 [K10138]
  STAT1 (101357916): signal transducer and activator of transcription 1-alpha/beta [K11220]
  101343407: signal transducer and activator of transcription 5A isoform X1 [K11223]
  101354148: signal transducer and activator of transcription 5B [K11224]
  ADCY10 (101355469): adenylate cyclase type 10 isoform X1 [K11265; EC 4.6.1.1]
  IRS1 (101356151): insulin receptor substrate 1 [K16172]
  IGFALS (101347655): insulin-like growth factor-binding protein complex acid labile subunit [K17256]
  101362072: insulin receptor substrate 1-like [K17445]
  IRS4 (101350401): insulin receptor substrate 4 isoform X1 [K17446]
  SHC2 (101359726): SHC-transforming protein 2 [K17447]
  SHC3 (101360084): SHC-transforming protein 3 [K17448]
  SHC4 (101355900): SHC-transforming protein 4 [K17449]
  PRKCB (101356454): classical protein kinase C beta type [K19662; EC 2.7.11.13]
  PRKCG (101351254): classical protein kinase C gamma type [K19663; EC 2.7.11.13]
  MRAP2 (101354964): melanocortin-2 receptor accessory protein 2 [K25968]

Name of this pathway: Growth hormone synthesis, secretion and action - Trichechus manatus latirostris (Florida manatee)
KEGG pathway tmu04935
Class: Organismal Systems > Endocrine system
